Porphyrin and chlorophyll metabolism in Candidatus Ureaplasma intestinipullorum
Subsystem of SRR22360838_bin.6 (ParkinsonLab/Chicken_microbiome), a genome-scale metabolic model of Candidatus Ureaplasma intestinipullorum. It holds 14 reactions.
The model file names no subsystems; reactions are grouped by the subsystem or pathway that their identifiers have in BiGG, VMH, KEGG or MetaCyc, so a group may be only a fragment of its pathway.

reaction | equation | compartment | EC | gene rule | PMID
rxn00029_c0: 5-aminolevulinate hydro-lyase (adding 5-aminolevulinate and cyclizing; porphobilinogen-forming) | 2 5-Aminolevulinate => 2 H2O + H+ + Porphobilinogen | cytosol | 4.2.1.24 | - | -
rxn00060_c0: porphobilinogen:(4-[2-carboxyethyl]-3-[carboxymethyl]pyrrol-2-yl)methyltransferase (hydrolysing) | H2O + 4 Porphobilinogen => 4 NH3 + Hydroxymethylbilane | cytosol | 2.5.1.61, 4.3.1.8 | - | -
rxn02264_c0: Hydroxymethylbilane hydro-lyase(cyclizing) | Hydroxymethylbilane <=> H2O + UroporphyrinogenIII | cytosol | 4.2.1.75 | - | -
rxn02287_c0: S-Adenosyl-L-methionine:uroporphyrin-III C-methyltransferase | 2 S-Adenosyl-L-methionine + UroporphyrinogenIII <=> H+ + 2 S-Adenosyl-homocysteine + Precorrin 2 | cytosol | 2.1.1.107 | - | -
rxn02288_c0: Uroporphyrinogen-III carboxy-lyase | 4 H+ + UroporphyrinogenIII => 4 CO2 + CoproporphyrinogenIII | cytosol | 4.1.1.37 | - | -
rxn04704_c0: coproporphyrinogen-III:S-adenosyl-L-methionine oxidoreductase(decarboxylating) | 2 S-Adenosyl-L-methionine + CoproporphyrinogenIII => 2 CO2 + 2 L-Methionine + ProtoporphyrinogenIX + 2 5'-Deoxyadenosine | cytosol | 1.3.98.3, 1.3.99.22 | - | -
rxn00224_c0: protoheme ferro-lyase (protoporphyrin-forming) | Fe2+ + Protoporphyrin <=> 2 H+ + Heme | cytosol | 4.99.1.1 | - | -
rxn01629_c0: (S)-4-Amino-5-oxopentanoate 4,5-aminomutase | 5-Aminolevulinate <=> L-Glutamate1-semialdehyde | cytosol | 5.4.3.8 | - | -
rxn02897_c0: Nicotinate-nucleotide:dimethylbenzimidazole phospho-D-ribosyltransferase | Nicotinate ribonucleotide + Dimethylbenzimidazole <=> H+ + Niacin + alpha-Ribazole 5'-phosphate | cytosol | 2.4.2.21 | - | -
rxn03150_c0: alpha-ribazole 5-phosphate phosphatase | H2O + alpha-Ribazole 5'-phosphate => Phosphate + alpha-Ribazole | cytosol | 3.1.3.73 | - | -
rxn03538_c0: Adenosylcobalamin 5'-phosphate synthase | alpha-Ribazole + Adenosylcobinamide-GDP <=> H+ + GMP + Calomide | cytosol | 2.7.8.26 | - | -
rxn05029_c0: ATP:cobinamide Cobeta-adenosyltransferase | ATP + Cobinamide <=> Triphosphate + Adenosyl cobinamide | cytosol | 2.5.1.17 | - | -
rxn04413_c0: rxn04413 | GTP + Adenosyl cobinamide => H+ + GDP + Adenosyl cobinamide phosphate | cytosol | 2.7.1.156 | - | -
rxn03537_c0: Adenosyl cobinamide phosphate guanyltransferase | GTP + Adenosyl cobinamide phosphate <=> PPi + Adenosylcobinamide-GDP | cytosol | 2.7.7.62 | - | -